Lyases: carbon-sulfur lyases (EC 4.4) in the metabolic network seed_Opt224308_1 of Bacillus subtilis (strain 168)

- (2R)-O-phospho-3-sulfolactate sulfo-lyase (rxn07307): (2R)-O-phospho-3-sulfolactate <=> H(+) + sulfite + phosphoenolpyruvate [cytoplasm]. Genes: peg.1095. EC 4.4.1.19
- S-ribosylhomocysteine lyase (rxn05958): (S)-4,5-dihydroxypentane-2,3-dione + L-homocysteine <=> S-(5-deoxy-D-ribos-5-yl)-L-homocysteine [cytoplasm]. Genes: peg.3070. EC 4.4.1.21
- Cystathionine L-homocysteine-lyase (deaminating) (rxn00950): D-cystathionine + H2O => L-homocysteine + pyruvate + NH4(+) [cytoplasm]. Genes: peg.1189. EC 4.4.1.8
- L-cystathionine cysteine-lyase (deaminating; 2-oxobutanoate-forming) (rxn00742): D-cystathionine + H2O => 2-oxobutanoate + NH4(+) + L-cysteine [cytoplasm]. Genes: peg.2728. EC 4.4.1.1
- L-Cysteine hydrogen-sulfide-lyase (deaminating; pyruvate-forming) (rxn00566): L-cysteine + H2O => hydrogen sulfide + H(+) + pyruvate + NH4(+) [cytoplasm]. Genes: peg.1189 or peg.2728. EC 4.4.1.28, 4.4.1.1, 4.4.1.13, 4.1.99.1
